Fatty acids biosynthesis in Anabaena cylindrica PCC 7122

Genome GCF_000317695.1 (Cyanobacteriota); 14 of 15 orthologous groups present.

- AccA, Acetyl-CoA carboxylase alpha subunit (COG0825; EC 6.4.1.2): ANACY_RS16830 (WP_015215420.1, 326 aa)
- AccB, Biotin carboxyl carrier protein (COG0511): ANACY_RS01330 (WP_015212531.1, 174 aa)
- AccC, Biotin carboxylase (COG0439; EC 6.3.4.14): ANACY_RS26235 (WP_015217263.1, 533 aa)
- AccD, Acetyl-CoA carboxylase beta subunit (COG0777; EC 6.4.1.2): ANACY_RS09105 (WP_015213989.1, 316 aa)
- FabD, Malonyl CoA-acyl carrier protein transacylase (COG0331; EC 2.3.1.39): ANACY_RS25545 (WP_015217129.1, 293 aa)
- FabH, 3-oxoacyl-[acyl-carrier-protein] synthase III (COG0332; EC 2.3.1.41;EC 2.3.1.180): ANACY_RS06360 (WP_015213469.1, 378 aa), ANACY_RS15190 (WP_015215107.1, 382 aa), ANACY_RS25535 (WP_015217128.1, 329 aa)
- FabG, 3-oxoacyl-[acyl-carrier-protein] reductase (COG1028; EC 1.1.1.100): ANACY_RS00770 (WP_015212423.1, 407 aa), ANACY_RS05670 (WP_015213360.1, 246 aa), ANACY_RS06215 (WP_015213442.1, 266 aa), ANACY_RS06410 (WP_015213479.1, 3090 aa), ANACY_RS15075 (WP_015215085.1, 251 aa), ANACY_RS15555 (WP_015215175.1, 269 aa), ANACY_RS23475 (WP_015216717.1, 246 aa), ANACY_RS26230 (WP_015217262.1, 285 aa)
- FabA, 3-hydroxymyristoyl/3-hydroxydecanoyl-[acyl carrier protein] dehydratase (COG0764; EC 4.2.1.59): ANACY_RS19625 (WP_015215955.1, 171 aa)
- FabI, Enoyl-[acyl-carrier-protein] reductase (COG0623; EC 1.3.1.9): ANACY_RS12750 (WP_015214650.1, 258 aa)
- FabB, 3-oxoacyl-[acyl-carrier-protein] synthase (COG0304; EC 2.3.1.41): ANACY_RS06445 (WP_042465784.1, 418 aa), ANACY_RS12790 (WP_015214658.1, 380 aa), ANACY_RS20620 (WP_015216154.1, 415 aa)
- PaaJ, Acetyl-CoA acetyltransferase (COG0183; EC 2.3.1.9): ANACY_RS30935 (WP_242043090.1, 40 aa), ANACY_RS31675 (WP_242043159.1, 52 aa), ANACY_RS34175 (WP_150111122.1, 43 aa)
- CaiD, Enoyl-CoA hydratase/carnithine racemase (COG1024; EC 4.2.1.17;EC 4.2.1.149): ANACY_RS05665 (WP_015213359.1, 269 aa)
- CaiA, Acyl-CoA dehydrogenase (COG1960; EC 1.3.99.-): ANACY_RS22325 (WP_015216489.1, 602 aa)
- AcpP, Acyl carrier protein (COG0236): ANACY_RS06410 (WP_015213479.1, 3090 aa), ANACY_RS06415 (WP_015213480.1, 1682 aa), ANACY_RS06440 (WP_015213483.1, 81 aa), ANACY_RS11915 (WP_015214493.1, 2928 aa), ANACY_RS15135 (WP_015215096.1, 2316 aa), ANACY_RS15600 (WP_015215184.1, 505 aa), ANACY_RS20615 (WP_015216153.1, 83 aa), ANACY_RS22330 (WP_015216490.1, 132 aa), ANACY_RS26845 (WP_015217384.1, 1519 aa), ANACY_RS26850 (WP_015217385.1, 1070 aa), ANACY_RS26860 (WP_015217387.1, 1414 aa), ANACY_RS26865 (WP_015217388.1, 1501 aa), ANACY_RS26875 (WP_015217390.1, 81 aa)
Not found in this genome: FadB (COG1250)
